Organism: Tumebacillus algifaecis. Proteins placed by automatic annotation (unreviewed entries).

Sub-pathway: acetate and pyruvate from L-glutamate
Step 1 of 4: methylaspartate mutase (EC 5.4.99.1). Genes: glmE (CIG75_03345, A0A223CXS4), glmS (CIG75_03335, A0A223CY46)
  (2S,3S)-3-methyl-L-aspartate = L-glutamate [RHEA:12857]

Pathway: L-glutamate degradation via mesaconate pathway (amino-acid degradation) in Tumebacillus algifaecis.
